XMP biosynthesis via de novo pathway in Arcicella rosea

Class: Purine metabolism. Proteins placed by automatic annotation (unreviewed entries).

Sub-pathway: XMP from IMP
Step 1 of 1: IMP dehydrogenase (EC 1.1.1.205). Genes: guaB (HNP25_000306, A0A841EF93)
  IMP + NAD(+) + H2O = XMP + NADH + H(+) [RHEA:11708]
